Pathway: Inositol phosphate metabolism - Microbulbifer spongiae
KEGG pathway mspn00562
Organism: Microbulbifer spongiae (Prokaryotes > Bacteria > other Gammaproteobacteria > Microbulbifer)
Derived from the reference map by orthology, which does not show that the pathway is active here.
Only part of this genome's gene assignments is listed here.
Class: Metabolism > Carbohydrate metabolism

Reactions
- 1D-myo-Inositol 3-phosphate => myo-Inositol. 1D-myo-Inositol 3-phosphate + H2O <=> myo-Inositol + Orthophosphate (R01187, EC 3.1.3.25). Catalysed by myo-inositol-1(or 4)-monophosphatase: M8T91_12540.
- Inositol 1-phosphate => myo-Inositol. Inositol 1-phosphate + H2O <=> myo-Inositol + Orthophosphate (R01185, EC 3.1.3.25). Catalysed by myo-inositol-1(or 4)-monophosphatase: M8T91_12540.
- Glycerone phosphate => D-Glyceraldehyde 3-phosphate. D-Glyceraldehyde 3-phosphate <=> Glycerone phosphate (R01015, EC 5.3.1.1). Catalysed by triosephosphate isomerase (TIM): tpiA (M8T91_03490).
- myo-Inositol 4-phosphate => myo-Inositol. myo-Inositol 4-phosphate + H2O <=> myo-Inositol + Orthophosphate (R01186, EC 3.1.3.25). Catalysed by myo-inositol-1(or 4)-monophosphatase: M8T91_12540.
